Molybdopterin biosynthesis in Labilithrix luteola

Class: Cofactor biosynthesis. Proteins placed by automatic annotation (unreviewed entries).

Member: molybdopterin synthase (EC 2.8.1.12). Genes: AKJ09_09893 (A0A0K1QCU4)
  2 [molybdopterin-synthase sulfur-carrier protein]-C-terminal-Gly-aminoethanethioate + cyclic pyranopterin phosphate + H2O = molybdopterin + 2 [molybdopterin-synthase sulfur-carrier protein]-C-terminal Gly-Gly + 2 H(+) [RHEA:26333]
Member: molybdopterin molybdotransferase (EC 2.10.1.1). Genes: AKJ09_09888 (A0A0K1QCT9)
  adenylyl-molybdopterin + molybdate = Mo-molybdopterin + AMP + H(+) [RHEA:35047]
Member: cyclic pyranopterin monophosphate synthase (EC 4.6.1.17). Genes: moaC (AKJ09_09892, A0A0K1QBW3)
  (8S)-3',8-cyclo-7,8-dihydroguanosine 5'-triphosphate = cyclic pyranopterin phosphate + diphosphate [RHEA:49580]
Other members. Genes: AKJ09_09902 (A0A0K1QBX2), AKJ09_09901 (A0A0K1QBZ2)
